Autophagy - animal - Acyrthosiphon pisum (pea aphid)
KEGG pathway api04140
Organism: Acyrthosiphon pisum (pea aphid) (Eukaryotes > Animals > Insects > other Insecta)
Derived from the reference map by orthology, which does not show that the pathway is active here.
Class: Cellular Processes > Transport and catabolism

Autophagy (or macroautophagy) is a cellular catabolic pathway involving in protein degradation, organelle turnover, and non-selective breakdown of cytoplasmic components, which is evolutionarily conserved among eukaryotes and exquisitely regulated. This progress initiates with production of the autophagosome, a double-membrane intracellular structure of reticular origin that engulfs cytoplasmic contents and ultimately fuses with lysosomes for cargo degradation. Autophagy is regulated in response to extra- or intracellular stress and signals such as starvation, growth factor deprivation and ER stress. Constitutive level of autophagy plays an important role in cellular homeostasis and maintains quality control of essential cellular components.

## Interactions and regulation (reference wiring, genes placed by orthology)
* 100161832 [INS] group (100161832 [INS], 100568938 [INS], 100570058 [INS], 100574788 [INS], 100575361 [INS]) activates 100569479 [IRS1].
* 100161832 [INS] group indirectly activates Ras85D/Ras64B/100160392 [MRAS].
* 100569479 [IRS1] activates Pi3K92E/100160876 [PIK3R1_2_3]/100164045 [PIK3R1_2_3].
* Pi3K92E/100160876 [PIK3R1_2_3]/100164045 [PIK3R1_2_3] activates Phosphatidylinositol-3,4,5-trisphosphate by phosphorylation.
* Phosphatidylinositol-3,4,5-trisphosphate activates Pdk1.
* Pdk1 activates Akt by phosphorylation.
* Akt inhibits the complex of gig + Tsc1 by phosphorylation.
* The complex of gig + Tsc1 inhibits 100158962 [RHEB] group (100158962 [RHEB], 100164470 [RHEB], 100165441 [RHEB], 100167864 [RHEB]).
* 100158962 [RHEB] group activates the complex of raptor + mTor + Lst8.
* The complex of raptor + mTor + Lst8 activates 100158687 [IGBP1]/100161356 [IGBP1]/100161645 [IGBP1] and 100162508 [RPS6KB].
* The complex of raptor + mTor + Lst8 inhibits Atg1 and Atg13 by phosphorylation.
* 100162508 [RPS6KB] indirectly inhibits 100569479 [IRS1].
* 100158687 [IGBP1]/100161356 [IGBP1]/100161645 [IGBP1] activates mts.
* mts inhibits Atg1 by dephosphorylation.
* Atg1 activates Atg2, Atg17, Atg13 and Atg6 by phosphorylation.
* Atg1 activates Atg14.
* Atg13 activates 100159271 [ATG9]/100167077 [ATG9], Atg14 and Tango5.
* Atg13 binds Atg17.
* Atg17 activates Atg16.
* Tango5 activates Atg6.
* Atg6 activates Pi3K59F.
* Pi3K59F activates 1-Phosphatidyl-D-myo-inositol by phosphorylation.
* Atg14 binds Atg6.
* Atg2 binds 100158765 [WDR45]/100164804 [WDR45].
* 100158765 [WDR45]/100164804 [WDR45] activates Atg16.
* Ras85D/Ras64B/100160392 [MRAS] indirectly activates Pdk1.
* Pten inhibits Phosphatidylinositol-3,4,5-trisphosphate by dephosphorylation.
* Dsor1 activates rl by phosphorylation.
* rl activates the complex of gig + Tsc1 by phosphorylation.
* Rab39/100160370 [RAB8A] binds GDP.
* Rab39/100160370 [RAB8A] binds GTP.
* 100167974 [HIF1A] indirectly activates BNIP3.
* BNIP3 inhibits 100158962 [RHEB] group.
* 100160218 [PRKCD] activates bsk.
* The complex of RagA-B + RagC-D activates the complex of raptor + mTor + Lst8.
* Lst8 binds mTor.
* 100161609 [STK11] activates AMPKalpha by phosphorylation.
* AMPKalpha activates the complex of gig + Tsc1 by phosphorylation.
* AMPKalpha inhibits raptor by phosphorylation.
* raptor binds mTor.
* 100165620 [CAMKK2] activates AMPKalpha by phosphorylation.
* 100159713 [MAP3K7] activates AMPKalpha by phosphorylation.
* Pka-C1/100161173 [PKA]/100163418 [PKA] inhibits AMPKalpha, Atg1, Atg13 and Atg8a by phosphorylation.
* Itpr inhibits Atg6.
* 100575177 [TRAF6] activates Atg1 by ubiquitination.
* Syx17 activates Atg14.
* EndoB activates Uvrag and 100159271 [ATG9]/100167077 [ATG9].
* Uvrag indirectly inhibits Atg14.
* Uvrag activates Rubicon and Atg6.
* Rubicon indirectly inhibits Pi3K59F.
* Ire1 indirectly activates bsk.
* PEK activates eIF2alpha by phosphorylation.
* Gcn2 activates eIF2alpha by phosphorylation.
* 100163654 [DAPK] activates Atg6 by phosphorylation.
* Dsp1 activates Atg6.
* 100164753 [PIK3R4] activates Pi3K59F.
* 100167896 [MTMR3_4] inhibits 1-Phosphatidyl-1D-myo-inositol 3-phosphate by dephosphorylation.
* 1-Phosphatidyl-1D-myo-inositol 3-phosphate activates 100158765 [WDR45]/100164804 [WDR45] and 100166080 [ZFYVE1].
* EDTP inhibits 1-Phosphatidyl-1D-myo-inositol 3-phosphate by dephosphorylation.
* Atg7 activates Atg12 and Atg8a.
* Atg12 binds Atg5.
* Atg10 activates Atg12.
* Atg16 binds the complex of Atg5 + Atg12.
* The complex of Atg12 + Atg5 + Atg16 activates Atg3/100159720 [ATG3].
* The complex of Atg12 + Atg5 + Atg16 indirectly activates Atg8a.
* Atg3/100159720 [ATG3] activates Atg8a.
* 100160112 [ATG4]/100571688 [ATG4] activates Atg8a.
* Phosphatidylethanolamine binds Atg8a.
* Atg8a binds bchs.
* bchs binds RpL40 group (RpL40, Rps27a, 100164159 [RP-S27Ae], 103310742 [RP-S27Ae], 100165459 [UBB_C], 100166931 [UBB_C]).
* Syx17 binds Snap29.
* Ykt6 binds Snap29.
* Snap29 binds 100160179 [STX7].
* Atg8a binds Epg5, Plekhm1, Vps11 group (Vps11, Vps16A, dor, car, Vps39, lt) and 100160938 [GORASP].
* Epg5 binds Rab7.
* Vps11 group binds Rab7.
* Plekhm1 binds Rab7.

## Genes
* 100161832: insulin [K04526]
* 100568938: LIRP-like [K04526]
* 100570058: bombyxin B-8-like [K04526]
* 100574788: bombyxin C-1-like [K04526]
* 100575361: bombyxin C-2-like [K04526]
* 100569479: insulin receptor substrate 1 isoform X1 [K16172]
* Pi3K92E (100160001): phosphatidylinositol 4,5-bisphosphate 3-kinase catalytic subunit delta isoform [K00922; EC 2.7.1.153]
* 100160876: phosphatidylinositol 3-kinase regulatory subunit gamma [K02649]
* 100164045: phosphatidylinositol 3-kinase regulatory subunit gamma [K02649]
* Pdk1 (100159966): 3-phosphoinositide-dependent protein kinase 1 isoform X1 [K06276; EC 2.7.11.1]
* Akt (100160970): RAC serine/threonine-protein kinase [K04456; EC 2.7.11.1]
* Pten (100163194): phosphatidylinositol 3,4,5-trisphosphate 3-phosphatase and dual-specificity protein phosphatase PTEN isoform X1 [K01110; EC 3.1.3.16, 3.1.3.48, 3.1.3.67]
* Ras85D (100159403): K-ras-like [K07827]
* 100160392: ras-related protein M-Ras [K07831]
* Ras64B (100164579): ras-like protein 2 [K07830]
* Dsor1 (100159396): dual specificity mitogen-activated protein kinase kinase dSOR1 [K04368; EC 2.7.12.2]
* rl (100161230): mitogen-activated protein kinase 1 [K04371; EC 2.7.11.24]
* 100167974: hypoxia-inducible factor 1-alpha [K08268]
* gig (100163135): tuberin isoform X2 [K07207]
* Tsc1 (100164018): hamartin isoform X2 [K07206]
* BNIP3 (100160611): BCL2/adenovirus E1B 19 kDa protein-interacting protein 3 [K15464]
* 100158962: GTP-binding protein Rheb homolog-like [K07208]
* 100164470: GTP-binding protein Rheb homolog [K07208]
* 100165441: GTP-binding protein Rheb homolog [K07208]
* 100167864: GTP-binding protein Rheb-like [K07208]
* raptor (100167375): regulatory-associated protein of mTOR isoform X1 [K07204]
* mTor (100163481): serine/threonine-protein kinase mTOR [K07203; EC 2.7.11.1]
* Lst8 (100162421): MTOR associated protein, LST8 homolog [K08266]
* 100162508: ribosomal protein S6 kinase beta-2 [K04688; EC 2.7.11.1]
* 100158687: immunoglobulin-binding protein 1 [K17606]
* 100161356: immunoglobulin-binding protein 1 isoform X1 [K17606]
* 100161645: immunoglobulin-binding protein 1 [K17606]
* mts (100144917): protein phosphatase 2 catalytic subunit alpha isoform [K04382; EC 3.1.3.16]
* Atg1 (100159542): serine/threonine-protein kinase unc-51 [K08269; EC 2.7.11.1]
* Atg13 (100573619): autophagy-related protein 13 homolog isoform X3 [K08331]
* Atg17 (100573296): RB1-inducible coiled-coil protein 1 isoform X1 [K17589]
* Atg2 (100169298): autophagy-related protein 2 homolog B [K17906]
* 100158765: WD repeat domain phosphoinositide-interacting protein 4 [K22991]
* 100164804: WD repeat domain phosphoinositide-interacting protein 3 [K22991]
* 100159271: autophagy-related protein 9A [K17907]
* 100167077: autophagy-related protein 9A [K17907]
* 100160370: ras-related protein Rab-8B isoform X1 [K07901]
* Rab39 (100163307): ras-related protein Rab-39B [K07925]
* IKKepsilon (100168269): serine/threonine-protein kinase TBK1 [K05410; EC 2.7.11.10]
* RagA-B (100168532): ras-related GTP-binding protein A [K16185]
* RagC-D (100166642): ras-related GTP-binding protein C isoform X1 [K16186]
* 100161609: serine/threonine-protein kinase STK11 [K07298; EC 2.7.11.1]
* AMPKalpha (103309639): 5'-AMP-activated protein kinase catalytic subunit alpha-2 [K07198; EC 2.7.11.31]
* Pka-C1 (100159120): cAMP-dependent protein kinase catalytic subunit 1 [K04345; EC 2.7.11.11]
* 100161173: cAMP-dependent protein kinase catalytic subunit alpha-like [K04345; EC 2.7.11.11]
* 100163418: cAMP-dependent protein kinase catalytic subunit beta-like [K04345; EC 2.7.11.11]
* 100160218: protein kinase 3 [K06068; EC 2.7.11.13]
* bsk (100163276): stress-activated protein kinase JNK isoform X2 [K04440; EC 2.7.11.24]
* Atg6 (100162879): beclin-1-like protein [K08334]
* 100164753: phosphoinositide 3-kinase regulatory subunit 4 [K08333; EC 2.7.11.1]
* Pi3K59F (100166620): phosphatidylinositol 3-kinase catalytic subunit type 3 [K00914; EC 2.7.1.137]
* Atg14 (100164156): beclin 1-associated autophagy-related key regulator isoform X2 [K17889]
* 100575177: TNF receptor-associated factor 3 [K03175; EC 2.3.2.27]
* Tango5 (100168434): vacuole membrane protein 1 isoform X1 [K21248]
* Syx17 (100161689): syntaxin-17 [K08491]
* Uvrag (100568498): uncharacterized protein LOC100568498 [K21249]
* EndoB (100167004): endophilin-B1 isoform X1 [K11248]
* Rubicon (100573360): run domain Beclin-1-interacting and cysteine-rich domain-containing protein [K19330]
* 100165620: calcium/calmodulin-dependent protein kinase kinase 1 [K07359; EC 2.7.11.17]
* 100159713: mitogen-activated protein kinase kinase kinase 7 isoform X1 [K04427; EC 2.7.11.25]
* Ire1 (100164567): serine/threonine-protein kinase/endoribonuclease IRE2 [K08852; EC 2.7.11.1, 3.1.26.-]
* Itpr (100163622): inositol 1,4,5-trisphosphate receptor [K04958]
* 100163654: death-associated protein kinase dapk-1 isoform X2 [K08803; EC 2.7.11.1]
* Dsp1 (100167132): high mobility group protein DSP1 [K10802]
* PEK (100166491): eukaryotic translation initiation factor 2-alpha kinase [K08860; EC 2.7.11.1]
* Gcn2 (100162493): eIF-2-alpha kinase GCN2 isoform X1 [K16196; EC 2.7.11.1]
* eIF2alpha (100168717): eukaryotic translation initiation factor 2 subunit 1 [K03237]
* 100167896: myotubularin-related protein 4 [K18082; EC 3.1.3.48, 3.1.3.64, 3.1.3.95]
* EDTP (100163933): myotubularin-related protein 14 [K18086; EC 3.1.3.64, 3.1.3.95]
* 100166080: zinc finger FYVE domain-containing protein 1 isoform X1 [K17603]
* Atg12 (100159402): ubiquitin-like protein ATG12 [K08336]
* Atg5 (100164879): Autophagy-specific gene 5 [K08339]
* Atg16 (100167285): autophagy-related protein 16-1 [K17890]
* Atg7 (100168214): ubiquitin-like modifier-activating enzyme ATG7 [K08337]
* Atg10 (100575896): ubiquitin-like-conjugating enzyme ATG10 [K17888]
* 100159720: ubiquitin-like-conjugating enzyme ATG3 [K08343]
* Atg3 (100168321): autophagy related protein Aut1-like [K08343]
* Atg8a (100163628): gamma-aminobutyric acid receptor-associated protein-like [K08341]
* 100160112: cysteine protease ATG4B [K08342; EC 3.4.22.-]
* 100571688: cysteine protease ATG4B [K08342; EC 3.4.22.-]
* bchs (100161547): WD repeat and FYVE domain-containing protein 3 isoform X2 [K22262]
* RpL40 (100145834): ribosomal protein L40 [K02927]
* Rps27a (100145844): ribosomal protein S27A [K02977]
* 100164159: ribosomal protein S27A-like [K02977]
* 103310742: ubiquitin [K02977]
* 100165459: polyubiquitin-C [K08770]
* 100166931: polyubiquitin-G isoform X1 [K08770]
* Snap29 (100164463): synaptosomal-associated protein 29-like [K08509]
* Ykt6 (100159596): synaptobrevin homolog YKT6 [K08516]
* 100160179: syntaxin-7 [K08488]
* Epg5 (100159547): ectopic P granules protein 5 homolog isoform X1 [K23883]
* Plekhm1 (100159773): pleckstrin homology domain-containing family M member 1 isoform X1 [K23282]
* Vps11 (100162617): vacuolar protein sorting-associated protein 11 homolog [K20179]
* Vps16A (100163720): vacuolar protein sorting-associated protein 16 homolog [K20180]
* dor (100166828): vacuolar protein sorting-associated protein 18 homolog [K20181]
* car (100163766): vacuolar protein sorting-associated protein 33A [K20182]
* Vps39 (100162844): vam6/Vps39-like protein [K20183]
* lt (100167650): vacuolar protein sorting-associated protein 41 homolog [K20184]
* 100160938: Golgi reassembly-stacking protein 2 isoform X1 [K26797]
* Rab7 (100161383): ras-related protein Rab-7-like [K07897; EC 3.6.5.2]
* Cathd (100168373): cathepsin D precursor [K01379; EC 3.4.23.5]
* 100169529: lysosomal aspartic protease [K01379; EC 3.4.23.5]
* CtsL1 (100166071): cathepsin L precursor [K01365; EC 3.4.22.15]
* 100167920: cathepsin L1 isoform X1 [K01365; EC 3.4.22.15]
* CtsB (100144775): cathepsin B-348 precursor [K01363; EC 3.4.22.1]
* Catb-1852 (100144778): cathepsin B-1852 [K01363; EC 3.4.22.1]
* Catb-912 (100144780): cathepsin B-912 precursor [K01363; EC 3.4.22.1]
* Catb-2744 (100144781): cathepsin B precursor [K01363; EC 3.4.22.1]
* Catb-1418 (100144782): cathepsin B-1418 precursor [K01363; EC 3.4.22.1]
* Catb-1674 (100144784): cathepsin B-1674 precursor [K01363; EC 3.4.22.1]
* Catb-16a (100144785): cathepsin B-16A precursor [K01363; EC 3.4.22.1]
* Catb-84 (100144787): cathepsin B-84 precursor [K01363; EC 3.4.22.1]
* Catb-5880 (100144788): cathepsin B-5880 precursor [K01363; EC 3.4.22.1]
* Catb-3098 (100144790): cathepsin B-3098 precursor [K01363; EC 3.4.22.1]
* Catb-16d2 (100144791): cathepsin B-16D2 precursor [K01363; EC 3.4.22.1]
* 100144792: cathepsin B [K01363; EC 3.4.22.1]
* Catb-1874 (100144794): cathepsin B-1874 precursor [K01363; EC 3.4.22.1]
* Catb-3483 (100144795): cathepsin B-3483 precursor [K01363; EC 3.4.22.1]
* Catb-10270 (100144796): cathepsin B-10270 precursor [K01363; EC 3.4.22.1]
* 100159094: cathepsin B-like cysteine proteinase 3 [K01363; EC 3.4.22.1]
* 100159833: cathepsin B-like cysteine proteinase 5 precursor [K01363; EC 3.4.22.1]
* 100159850: cathepsin B [K01363; EC 3.4.22.1]
* 100159943: cathepsin B-like cysteine proteinase 4 [K01363; EC 3.4.22.1]
* 100160743: cathepsin B isoform X1 [K01363; EC 3.4.22.1]
* 100161139: cathepsin B-like cysteine proteinase 3 [K01363; EC 3.4.22.1]
* 100162979: cathepsin B-like cysteine proteinase 5 [K01363; EC 3.4.22.1]
* 100164098: cathepsin B-like cysteine proteinase 3 [K01363; EC 3.4.22.1]
* 100164982: uncharacterized protein LOC100164982 precursor [K01363; EC 3.4.22.1]
* 100169466: cathepsin B-like cysteine proteinase 4 [K01363; EC 3.4.22.1]
* 103307611: cathepsin B-like cysteine proteinase 6 [K01363; EC 3.4.22.1]
